Organism: Panicum hallii
Source: MapMan bin assignment (PLAZA 5.0)

Genes assigned to this bin (3):
- Pahal.2G239100
- Pahal.3G188700
- Pahal.9G301200

MapMan bin: Vesicle trafficking > post-Golgi trafficking > target membrane fusion > membrane fusion complexes > Qc-type SNARE components > SYP7-group component
Identifier: 22.3.5.1.4.3
Parent bin: Vesicle trafficking > post-Golgi trafficking > target membrane fusion > membrane fusion complexes > Qc-type SNARE components
